One subsystem of EMBL GEMs Rhodomicrobium vannielii ATCC 17100, a genome-scale metabolic model of Rhodomicrobium vannielii ATCC 17100: 5 reactions and 4 genes.
The model file names no subsystems; reactions are grouped by the subsystem or pathway that their identifiers have in BiGG, VMH, KEGG or MetaCyc, so a group may be only a fragment of its pathway.

reaction | equation | compartment | EC | gene rule | PMID
Fatty acid  CoA ligase  hexadecanoate | ATP + CoA + Hexadecanoate (n-C16:0) => AMP + Palmitoyl-CoA (n-C16:0CoA) + Diphosphate | cytosol | 6.2.1.3 | WP_013418020.1 or WP_013418553.1 or WP_013419304.1 or WP_013420983.1 | -
Fatty acid  CoA ligase  hexadecenoate | ATP + CoA + Hexadecenoate (n-C16:1) => AMP + Hexadecenoyl-CoA (n-C16:1CoA) + Diphosphate | cytosol | - | WP_013418020.1 or WP_013418553.1 or WP_013419304.1 | -
Fatty acid  CoA ligase  octadecanoate | ATP + CoA + Octadecanoate (n-C18:0) => AMP + Diphosphate + Stearoyl-CoA (n-C18:0CoA) | cytosol | 6.2.1.3 | - | -
Fatty acid  CoA ligase  octadecenoate | ATP + CoA + Octadecenoate (n-C18:1) => AMP + Octadecenoyl-CoA (n-C18:1CoA) + Diphosphate | cytosol | - | WP_013418020.1 or WP_013418553.1 or WP_013419304.1 | -
Fatty-acid--CoA ligase (octanoate) | ATP + CoA + Octanoate (n-C8:0) => AMP + Octanoyl-CoA (n-C8:0CoA) + Diphosphate | cytosol | 6.2.1.3 | - | -

Genes: WP_013418020.1, WP_013418553.1, WP_013419304.1, WP_013420983.1

Subsystem: Fatty acid activation